Valine, leucine and isoleucine degradation in Bacillus oceanisediminis 2691
Subsystem of EMBL GEMs Bacillus oceanisediminis 2691, a genome-scale metabolic model of Bacillus oceanisediminis 2691. It holds 7 reactions and 9 genes.
The model file names no subsystems; reactions are grouped by the subsystem or pathway that their identifiers have in BiGG, VMH, KEGG or MetaCyc, so a group may be only a fragment of its pathway.

- H2O + 2-Methylprop-2-enoyl-CoA => (S)-3-Hydroxyisobutyryl-CoA in the cytosol. 3-hydroxyacyl-CoA dehydratase (3-hydroxyisobutyryl-CoA) (mitochondria) (EC 4.2.1.17), no gene assigned.
- H2O + Trans-2-Methylbut-2-enoyl-CoA <=> (S)-3-Hydroxy-2-methylbutyryl-CoA in the cytosol. 2 Methylprop 2 enoyl CoA  2 Methylbut 2 enoyl CoA (EC 4.2.1.17), encoded by WP_009331393.1 or WP_009333195.1.
- Nicotinamide adenine dinucleotide + (S)-3-Hydroxy-2-methylbutyryl-CoA <=> H+ + Nicotinamide adenine dinucleotide - reduced + 2-Methyl-3-acetoacetyl-CoA in the cytosol. 3 hydroxyacyl CoA dehydrogenase  2 Methylacetoacetyl CoA (EC 1.1.1.35), encoded by WP_026041836.1.
- Coenzyme A + 2-Methyl-3-acetoacetyl-CoA => Acetyl-CoA + Propanoyl-CoA in the cytosol. 2-Methylacetyl-CoA thiolase (EC 2.3.1.9), encoded by WP_009331747.1 or WP_019380333.1.
- 4-Methyl-2-oxopentanoate + Coenzyme A + Nicotinamide adenine dinucleotide => CO2 + Nicotinamide adenine dinucleotide - reduced + Isovaleryl-CoA in the cytosol. 2-oxoisovalerate dehydrogenase (acylating; 4-methyl-2-oxopentaoate) (EC 1.2.1.25), encoded by WP_009332878.1 and WP_009332879.1 and WP_019380204.1 and WP_019380205.1.
- 3-Methyl-2-oxobutanoate + Coenzyme A + Nicotinamide adenine dinucleotide => CO2 + Nicotinamide adenine dinucleotide - reduced + Isobutyryl-CoA in the cytosol. 2-oxoisovalerate dehydrogenase (acylating; 3-methyl-2-oxobutanoate) (EC 1.2.1.25), encoded by WP_009332878.1 and WP_009332879.1 and WP_019380204.1 and WP_019380205.1.
- (S)-3-Methyl-2-oxopentanoate + Coenzyme A + Nicotinamide adenine dinucleotide => CO2 + Nicotinamide adenine dinucleotide - reduced + 2-Methylbutanoyl-CoA in the cytosol. 2-oxoisovalerate dehydrogenase (acylating; 3-methyl-2-oxopentanoate) (EC 1.2.1.25), encoded by WP_009332878.1 and WP_009332879.1 and WP_019380204.1 and WP_019380205.1.

Genes: WP_009331393.1, WP_009333195.1, WP_026041836.1, WP_009331747.1, WP_019380333.1, WP_009332878.1, WP_009332879.1, WP_019380204.1, WP_019380205.1